CDP-diacylglycerol biosynthesis in Glaesserella parasuis SH0165

Class: Phospholipid metabolism. Proteins placed by automatic annotation (unreviewed entries).

Sub-pathway: CDP-diacylglycerol from sn-glycerol 3-phosphate
Step 2 of 3: 1-acylglycerol-3-phosphate O-acyltransferase (EC 2.3.1.51). Genes: plsC (HAPS_2085, B8F890)
  a 1-acyl-sn-glycero-3-phosphate + an acyl-CoA = a 1,2-diacyl-sn-glycero-3-phosphate + CoA [RHEA:19709]
Step 3 of 3: phosphatidate cytidylyltransferase (EC 2.7.7.41). Genes: cdsA (HAPS_1264, B8F6A5)
  a 1,2-diacyl-sn-glycero-3-phosphate + CTP + H(+) = a CDP-1,2-diacyl-sn-glycerol + diphosphate [RHEA:16229]
